Vancomycin resistance - Borreliella carolinensis
KEGG pathway bcaz01502
Organism: Borreliella carolinensis (Prokaryotes > Bacteria > Spirochaetota > Borreliella)
Projected from a reference pathway through KEGG orthologs, so not all of it need apply to this organism.
Class: Human Diseases > Drug resistance: antimicrobial

Vancomycin (VCM) is a glycopeptide antibiotic agent that inhibits the synthesis of peptidolgycan in the production of bacterial cell walls. It is active in most Gram-positive bacteria and acts by binding to the D-Ala-D-Ala C-terminus of pentapeptide, thus blocking the addition of subunits to the peptidoglycan backbone. The resistance to VCM was first described among enterococci in the late 1980s in Europe. Subsequently, vancomycin-resistant enteococci (VRE) have been observed in many countries. The genes encoding resistance are carried on plasmids that can tranfer themselves from cell to cell and on tranponsons that can jump from plamids to the chromosome. Up to now, at least six resistance operon types are characterized, namely VanA, VanB, VanC, VanD, VanE and VanG. The VanA and VanB operons are detected on plasmids or in the chromosome, whereas the rest are found in the chromosome. In addition, Streptomyces, which is non-pathogenic, non-glycopeptide-producing actinomycete, also shows high-level resistance to VCM. In Streptomyces, novel genes (vanK and vanJ) are characterized with no counterparts found in the resistance clusters of pathogenic bacteria. The expression of vancomycin resistance pathway is induced by the VanS-VanR two component system, and D-Ala-D-Lac or D-Ala-D-Ser dipsipeptides are formed in place of D-Ala-D-Ala dipeptide. Thus, VCM cannot bind to pentadepsipeptide[D-Lac] or pentadepsipeptide[D-Ser]. The D-Ala-D-Lac variation shows high levels of resistance to VCM, especially in VanA type, wheras the D-Ala-D-Ser variation shows low levels of resistance. The modified pepidoglycan can interact with cross-linking enzymes (PBPs), thus cell wall is successfully formed.

Genes
  QIA18_01285: D-alanine--D-alanine ligase [K01921; EC 6.3.2.4]
  alr (QIA18_01090): alanine racemase [K01775; EC 5.1.1.1]
  QIA18_01820: UDP-N-acetylmuramoyl-tripeptide--D-alanyl-D-alanine ligase [K01929; EC 6.3.2.10]
  mraY (QIA18_01815): phospho-N-acetylmuramoyl-pentapeptide-transferase [K01000; EC 2.7.8.13]
  murG (QIA18_04165): undecaprenyldiphospho-muramoylpentapeptide beta-N-acetylglucosaminyltransferase [K02563; EC 2.4.1.227]
  QIA18_03200: M15 family metallopeptidase [K07260; EC 3.4.17.14]
